One subsystem of Corynebacterium-Pseudopelargi (paromita98/RECONSTRUCTION-OF-GENOME-SCALE-METABOLIC-MODEL), a genome-scale metabolic model of Corynebacterium pseudopelargi: 31 reactions and 2 genes.

reaction | equation | compartment | EC | gene rule | PMID
NAD+ phosphohydrolase | H2O + NAD -> 2 H+ + AMP + Nicotinamide ribonucleotide | cytosol | 3.6.1.23, 3.6.1.9, 3.6.1.19 | - | -
ATP:2'-deoxy-5-hydroxymethylcytidine-5'-diphosphate phosphotransferase | ATP + 2'-Deoxy-5-hydroxymethylcytidine-5'-diphosphate <-> ADP + 2'-Deoxy-5-hydroxymethylcytidine-5'-triphosphate | cytosol | 2.7.4.6 | NZ_CP033898_1_560600_561004 | -
ATP:UDP phosphotransferase | ATP + UDP <-> ADP + UTP | cytosol | 2.7.4.6 | NZ_CP033898_1_560600_561004 | -
Uridine triphosphate pyrophosphohydrolase | H2O + UTP -> PPi + 2 H+ + UMP | cytosol | 3.6.1.23, 3.6.1.9, 3.6.1.19 | - | -
FAD nucleotidohydrolase | H2O + FAD -> 2 H+ + AMP + FMN | cytosol | 3.6.1.23, 3.6.1.9, 3.6.1.19 | - | -
TMDSf | 5-10-Methylenetetrahydrofolate + dUMP + FMNH2 <-> H+ + FMN + Tetrahydrofolate + dTMP | cytosol | 2.1.1.45 | NZ_CP033898_1_1682349_1683149 | -
ATP:dTMP phosphotransferase | H+ + ATP + dTMP <-> ADP + dTDP | cytosol | 2.7.4.12, 2.7.4.13, 2.7.4.9 | - | -
ATP:dTDP phosphotransferase | ATP + dTDP <-> ADP + TTP | cytosol | 2.7.4.6 | NZ_CP033898_1_560600_561004 | -
UDP-glucose glucophosphohydrolase | H2O + UDP-glucose -> 2 H+ + UMP + Glucose-1-phosphate | cytosol | 3.6.1.23, 3.6.1.9, 3.6.1.19 | - | -
ATP:GDP phosphotransferase | ATP + GDP <-> ADP + GTP | cytosol | 2.7.4.6 | NZ_CP033898_1_560600_561004 | -
ATP:nucleoside-diphosphate phosphotransferase | ATP + NDP <-> ADP + NTP | cytosol | 2.7.4.6 | NZ_CP033898_1_560600_561004 | -
GTP diphosphohydrolase (diphosphate-forming) | H2O + GTP -> PPi + 2 H+ + GMP | cytosol | 3.6.1.23, 3.6.1.9, 3.6.1.19 | - | -
3'-phosphoadenylyl-sulfate sulfohydrolase | H2O + 3-phosphoadenylylsulfate -> 2 H+ + Adenosine 3-5-bisphosphate + Sulfate | cytosol | 3.6.1.23, 3.6.1.9, 3.6.1.19 | - | -
ATP:CDP phosphotransferase | ATP + CDP <-> ADP + CTP | cytosol | 2.7.4.6 | NZ_CP033898_1_560600_561004 | -
ATP:IDP phosphotransferase | ATP + IDP <-> ADP + ITP | cytosol | 2.7.4.6 | NZ_CP033898_1_560600_561004 | -
Inosine 5'-triphosphate pyrophosphohydrolase | H2O + ITP -> PPi + 2 H+ + IMP | cytosol | 3.6.1.23, 3.6.1.9, 3.6.1.19 | - | -
ATP:dADP phosphotransferase | ATP + dADP <-> ADP + dATP | cytosol | 2.7.4.6 | NZ_CP033898_1_560600_561004 | -
ATP:dGDP phosphotransferase | ATP + dGDP <-> ADP + dGTP | cytosol | 2.7.4.6 | NZ_CP033898_1_560600_561004 | -
2'-Deoxyguanosine 5'-triphosphate diphosphohydrolase | H2O + dGTP -> PPi + 2 H+ + dGMP | cytosol | 3.6.1.23, 3.6.1.9, 3.6.1.19 | - | -
ATP:dCDP phosphotransferase | ATP + dCDP <-> ADP + dCTP | cytosol | 2.7.4.6 | NZ_CP033898_1_560600_561004 | -
XTP pyrophosphohydrolase | H2O + XTP -> PPi + 2 H+ + XMP | cytosol | 3.6.1.23, 3.6.1.9, 3.6.1.19 | - | -
Deamino-NAD+ nucleotidohydrolase | H2O + Deamido-NAD -> 2 H+ + AMP + Nicotinate ribonucleotide | cytosol | 3.6.1.23, 3.6.1.9, 3.6.1.19 | - | -
Dephospho-CoA nucleotidohydrolase | H2O + Dephospho-CoA -> 2 H+ + AMP + Phosphopantetheine | cytosol | 3.6.1.23, 3.6.1.9, 3.6.1.19 | - | -
ATP:dIDP phosphotransferase | ATP + dIDP <-> ADP + dITP | cytosol | 2.7.4.6 | NZ_CP033898_1_560600_561004 | -
2'-Deoxyinosine-5'-triphosphate pyrophosphohydrolase | H2O + dITP -> PPi + 2 H+ + dIMP | cytosol | 3.6.1.23, 3.6.1.9, 3.6.1.19 | - | -
Dinucleotide nucleotidohydrolase | H2O + Dinucleotide -> 2 Mononucleotide | cytosol | 3.6.1.23, 3.6.1.9, 3.6.1.19 | - | -
inosine triphosphate pyrophosphatase | H2O + 6-Thioinosine-5'-triphosphate -> PPi + H+ + 6-Thioinosine 5'-monophosphate | cytosol | 3.6.1.23, 3.6.1.9, 3.6.1.19 | - | -
ATP:dUMP phosphotransferase | H+ + ATP + dUMP <-> ADP + dUDP | cytosol | 2.7.4.12, 2.7.4.13, 2.7.4.9 | - | -
ATP:dUDP phosphotransferase | ATP + dUDP <-> ADP + dUTP | cytosol | 2.7.4.6 | NZ_CP033898_1_560600_561004 | -
dUTP nucleotidohydrolase | H2O + dUTP -> PPi + 2 H+ + dUMP | cytosol | 3.6.1.23, 3.6.1.9, 3.6.1.19 | - | -
5,10-Methylenetetrahydrofolate:dUMP C-methyltransferase | 5-10-Methylenetetrahydrofolate + dUMP -> Dihydrofolate + dTMP | cytosol | 2.1.1.45 | NZ_CP033898_1_1682349_1683149 | -

Genes: NZ_CP033898_1_560600_561004, NZ_CP033898_1_1682349_1683149

Subsystem: pyrimidine deoxyribonucleotides de novo biosynthesis II